Cell Envelope Biosynthesis in Vibrio natriegens NBRC 15636 = ATCC 14048 = DSM 759
Subsystem of Vibrio-natriegens-ATCC_14048-M9 (27410/27410-2020-group-project-group-7_vibrio-natriegens), a genome-scale metabolic model of Vibrio natriegens NBRC 15636 = ATCC 14048 = DSM 759. It holds 110 reactions and 42 genes.
The model file names no subsystems; reactions are grouped by the subsystem or pathway that their identifiers have in BiGG, VMH, KEGG or MetaCyc, so a group may be only a fragment of its pathway.

- Acetoacetyl-ACP + H+ + NADPH <=> (3R)-3-Hydroxyacyl-[acyl-carrier protein] + NADP+ in the cytosol. 3-oxoacyl-[acyl-carrier-protein] reductase (n-C4:0) (EC 1.1.1.100), encoded by WP_014233979.1 or WP_020333736.1 or WP_020334192.1 or WP_024372813.1.
- (3R)-3-Hydroxyacyl-[acyl-carrier protein] => But-2-enoyl-[acyl-carrier protein] + H2O in the cytosol. 3-hydroxyacyl-[acyl-carrier-protein] dehydratase (n-C4:0) (EC 4.2.1.58), encoded by WP_014231880.1 or WP_014232754.1.
- But-2-enoyl-[acyl-carrier protein] + H+ + NADH => Butyryl-ACP (n-C4:0ACP) + NAD+ in the cytosol. Enoyl-[acyl-carrier-protein] reductase (NADH) (n-C4:0) (EC 2.3.1.-), encoded by WP_020333770.1.
- Butyryl-ACP (n-C4:0ACP) + H+ + Malonyl-[acyl-carrier protein] => 3-Oxohexanoyl-[acyl-carrier protein] + Acyl carrier protein + CO2 in the cytosol. 3-oxoacyl-[acyl-carrier-protein] synthase (n-C6:0) (EC 2.3.1.86), encoded by WP_014232490.1 or WP_014232616.1 or WP_020334842.1.
- 3-Oxohexanoyl-[acyl-carrier protein] + H+ + NADPH <=> (R)-3-Hydroxyhexanoyl-[acyl-carrier protein] + NADP+ in the cytosol. 3-oxoacyl-[acyl-carrier-protein] reductase (n-C6:0) (EC 2.3.1.86), encoded by WP_014233979.1 or WP_020333736.1 or WP_020334192.1 or WP_024372813.1.
- (R)-3-Hydroxyhexanoyl-[acyl-carrier protein] => H2O + Trans-Hex-2-enoyl-[acyl-carrier protein] in the cytosol. 3-hydroxyacyl-[acyl-carrier-protein] dehydratase (n-C6:0) (EC 4.2.1.59), encoded by WP_014231880.1 or WP_014232754.1.
- H+ + NADH + Trans-Hex-2-enoyl-[acyl-carrier protein] => Hexanoyl-ACP (n-C6:0ACP) + NAD+ in the cytosol. Enoyl-[acyl-carrier-protein] reductase (NADH) (n-C6:0) (EC 2.3.1.-), encoded by WP_020333770.1.
- H+ + Hexanoyl-ACP (n-C6:0ACP) + Malonyl-[acyl-carrier protein] => 3-Oxooctanoyl-[acyl-carrier protein] + Acyl carrier protein + CO2 in the cytosol. 3-oxoacyl-[acyl-carrier-protein] synthase (n-C8:0) (EC 2.3.1.86), encoded by WP_014232490.1 or WP_014232616.1 or WP_020334842.1.
- 3-Oxooctanoyl-[acyl-carrier protein] + H+ + NADPH <=> (R)-3-Hydroxyoctanoyl-[acyl-carrier protein] + NADP+ in the cytosol. 3-oxoacyl-[acyl-carrier-protein] reductase (n-C8:0) (EC 2.3.1.86), encoded by WP_014233979.1 or WP_020333736.1 or WP_020334192.1 or WP_024372813.1.
- (R)-3-Hydroxyoctanoyl-[acyl-carrier protein] => H2O + Trans-Oct-2-enoyl-[acyl-carrier protein] in the cytosol. 3-hydroxyacyl-[acyl-carrier-protein] dehydratase (n-C8:0) (EC 4.2.1.59), encoded by WP_014231880.1 or WP_014232754.1.
- H+ + NADH + Trans-Oct-2-enoyl-[acyl-carrier protein] => NAD+ + Octanoyl-ACP (n-C8:0ACP) in the cytosol. Enoyl-[acyl-carrier-protein] reductase (NADH) (n-C8:0) (EC 2.3.1.-), encoded by WP_020333770.1.
- H+ + Malonyl-[acyl-carrier protein] + Octanoyl-ACP (n-C8:0ACP) => 3-Oxodecanoyl-[acyl-carrier protein] + Acyl carrier protein + CO2 in the cytosol. 3-oxoacyl-[acyl-carrier-protein] synthase (n-C10:0) (EC 2.3.1.86), encoded by WP_014232490.1 or WP_014232616.1 or WP_020334842.1.
- 3-Oxodecanoyl-[acyl-carrier protein] + H+ + NADPH <=> (R)-3-Hydroxydecanoyl-[acyl-carrier protein] + NADP+ in the cytosol. 3-oxoacyl-[acyl-carrier-protein] reductase (n-C10:0) (EC 2.3.1.86), encoded by WP_014233979.1 or WP_020333736.1 or WP_020334192.1 or WP_024372813.1.
- (R)-3-Hydroxydecanoyl-[acyl-carrier protein] => H2O + Trans-Dec-2-enoyl-[acyl-carrier protein] in the cytosol. 3-hydroxyacyl-[acyl-carrier-protein] dehydratase (n-C10:0) (EC 4.2.1.59), encoded by WP_014231880.1 or WP_014232754.1.
- H+ + NADH + Trans-Dec-2-enoyl-[acyl-carrier protein] => Decanoyl-ACP (n-C10:0ACP) + NAD+ in the cytosol. Enoyl-[acyl-carrier-protein] reductase (NADH) (n-C10:0) (EC 2.3.1.-), encoded by WP_020333770.1.
- Decanoyl-ACP (n-C10:0ACP) + H+ + Malonyl-[acyl-carrier protein] => 3-Oxododecanoyl-[acyl-carrier protein] + Acyl carrier protein + CO2 in the cytosol. 3-oxoacyl-[acyl-carrier-protein] synthase (n-C12:0) (EC 2.3.1.86), encoded by WP_014232490.1 or WP_014232616.1 or WP_020334842.1.
- 3-Oxododecanoyl-[acyl-carrier protein] + H+ + NADPH <=> (R)-3-Hydroxydodecanoyl-[acyl-carrier protein] + NADP+ in the cytosol. 3-oxoacyl-[acyl-carrier-protein] reductase (n-C12:0) (EC 2.3.1.86), encoded by WP_014233979.1 or WP_020333736.1 or WP_020334192.1 or WP_024372813.1.
- (R)-3-Hydroxydodecanoyl-[acyl-carrier protein] => H2O + Trans-Dodec-2-enoyl-[acyl-carrier protein] in the cytosol. 3-hydroxyacyl-[acyl-carrier-protein] dehydratase (n-C12:0) (EC 4.2.1.59), encoded by WP_014231880.1 or WP_014232754.1.
- H+ + NADH + Trans-Dodec-2-enoyl-[acyl-carrier protein] => Dodecanoyl-ACP (n-C12:0ACP) + NAD+ in the cytosol. Enoyl-[acyl-carrier-protein] reductase (NADH) (n-C12:0) (EC 2.3.1.-), encoded by WP_020333770.1.
- Dodecanoyl-ACP (n-C12:0ACP) + H+ + Malonyl-[acyl-carrier protein] => 3-Oxotetradecanoyl-[acyl-carrier protein] + Acyl carrier protein + CO2 in the cytosol. 3-oxoacyl-[acyl-carrier-protein] synthase (n-C14:0) (EC 2.3.1.86), encoded by WP_014232490.1 or WP_014232616.1 or WP_020334842.1.
- 3-Oxotetradecanoyl-[acyl-carrier protein] + H+ + NADPH <=> (R)-3-Hydroxytetradecanoyl-[acyl-carrier protein] + NADP+ in the cytosol. 3-oxoacyl-[acyl-carrier-protein] reductase (n-C14:0) (EC 2.3.1.86), encoded by WP_014233979.1 or WP_020333736.1 or WP_020334192.1 or WP_024372813.1.
- (R)-3-Hydroxytetradecanoyl-[acyl-carrier protein] => H2O + Trans-Tetradec-2-enoyl-[acyl-carrier protein] in the cytosol. 3-hydroxyacyl-[acyl-carrier-protein] dehydratase (n-C14:0) (EC 4.2.1.59), encoded by WP_014231880.1 or WP_014232754.1.
- H+ + NADH + Trans-Tetradec-2-enoyl-[acyl-carrier protein] => Myristoyl-ACP (n-C14:0ACP) + NAD+ in the cytosol. Enoyl-[acyl-carrier-protein] reductase (NADH) (n-C14:0) (EC 2.3.1.-), encoded by WP_020333770.1.
- H+ + Malonyl-[acyl-carrier protein] + Myristoyl-ACP (n-C14:0ACP) => 3-Oxohexadecanoyl-[acyl-carrier protein] + Acyl carrier protein + CO2 in the cytosol. 3-oxoacyl-[acyl-carrier-protein] synthase (n-C16:0) (EC 2.3.1.86), encoded by WP_014232490.1 or WP_014232616.1 or WP_020334842.1.
- 3-Oxohexadecanoyl-[acyl-carrier protein] + H+ + NADPH <=> R-3-hydroxypalmitoyl-[acyl-carrier protein] + NADP+ in the cytosol. 3-oxoacyl-[acyl-carrier-protein] reductase (n-C16:0) (EC 2.3.1.86), encoded by WP_014233979.1 or WP_020333736.1 or WP_020334192.1 or WP_024372813.1.
- R-3-hydroxypalmitoyl-[acyl-carrier protein] => H2O + Trans-Hexadec-2-enoyl-[acyl-carrier protein] in the cytosol. 3-hydroxyacyl-[acyl-carrier-protein] dehydratase (n-C16:0) (EC 4.2.1.59), encoded by WP_014231880.1 or WP_014232754.1.
- H+ + NADH + Trans-Hexadec-2-enoyl-[acyl-carrier protein] => NAD+ + Palmitoyl-ACP (n-C16:0ACP) in the cytosol. Enoyl-[acyl-carrier-protein] reductase (NADH) (n-C16:0) (EC 1.3.1.9), encoded by WP_020333770.1.
- H+ + Malonyl-[acyl-carrier protein] + Palmitoyl-ACP (n-C16:0ACP) => 3-Oxooctadecanoyl-[acyl-carrier protein] + Acyl carrier protein + CO2 in the cytosol. 3-oxoacyl-[acyl-carrier-protein] synthase (n-C18:0) (EC 2.3.1.41), encoded by WP_014232490.1 or WP_014232616.1 or WP_020334842.1.
- 3-Oxooctadecanoyl-[acyl-carrier protein] + H+ + NADPH <=> (R)-3-Hydroxyoctadecanoyl-[acyl-carrier protein] + NADP+ in the cytosol. 3-oxoacyl-[acyl-carrier-protein] reductase (n-C18:0) (EC 1.1.1.100), encoded by WP_014233979.1 or WP_020333736.1 or WP_020334192.1 or WP_024372813.1.
- (R)-3-Hydroxyoctadecanoyl-[acyl-carrier protein] => H2O + Trans-octadec-2-enoyl-[acyl-carrier protein] in the cytosol. 3-hydroxyacyl-[acyl-carrier-protein] dehydratase (n-C18:0) (EC 4.2.1.61), encoded by WP_014231880.1 or WP_014232754.1.
- H+ + NADH + Trans-octadec-2-enoyl-[acyl-carrier protein] => NAD+ + Octadecanoyl-ACP (n-C18:0ACP) in the cytosol. Enoyl-[acyl-carrier-protein] reductase (NADH) (n-C18:0) (EC 1.3.1.9), encoded by WP_020333770.1.
- Acyl carrier protein + ATP + Tetradecanoate (n-C14:0) => AMP + Myristoyl-ACP (n-C14:0ACP) + Diphosphate in the cytosol. Acyl-[acyl-carrier-protein] synthetase (n-C14:0) (EC 6.2.1.20), encoded by WP_004406112.1 or WP_020336159.1.
- H2O + Myristoyl-ACP (n-C14:0ACP) => Acyl carrier protein + H+ + Tetradecanoate (n-C14:0) in the cytosol. Fatty-acyl-ACP hydrolase (EC 3.1.2.14), encoded by WP_020334919.1.
- Acyl carrier protein + ATP + Tetradecenoate (n-C14:1) => AMP + Diphosphate + Cis-tetradec-7-enoyl-[acyl-carrier protein] (n-C14:1) in the cytosol. Acyl-[acyl-carrier-protein] synthetase  (n-C14:1) (EC 6.2.1.20), encoded by WP_004406112.1 or WP_020336159.1.
- H+ + Malonyl-[acyl-carrier protein] + Cis-tetradec-7-enoyl-[acyl-carrier protein] (n-C14:1) => 3-oxo-cis-palm-9-eoyl-[acyl-carrier protein] + Acyl carrier protein + CO2 in the cytosol. 3-oxoacyl-[acyl-carrier-protein] synthase (n-C16:1) (EC 2.3.1.41), encoded by WP_014232616.1 or WP_020334842.1.
- 3-oxo-cis-palm-9-eoyl-[acyl-carrier protein] + H+ + NADPH => (R)-3-hydroxy-cis-palm-9-eoyl-[acyl-carrier protein] + NADP+ in the cytosol. 3-oxoacyl-[acyl-carrier-protein] reductase (n-C16:1) (EC 1.1.1.100), encoded by WP_014233979.1 or WP_020333736.1 or WP_020334192.1 or WP_024372813.1.
- (R)-3-hydroxy-cis-palm-9-eoyl-[acyl-carrier protein] => H2O + Trans-3-cis-9-palmitoleoyl-[acyl-carrier protein] in the cytosol. 3-hydroxyacyl-[acyl-carrier-protein] dehydratase (n-C16:1) (EC 4.2.1.61), encoded by WP_014231880.1 or WP_014232754.1.
- H+ + NADH + Trans-3-cis-9-palmitoleoyl-[acyl-carrier protein] => Cis-hexadec-9-enoyl-[acyl-carrier protein] (n-C16:1) + NAD+ in the cytosol. Enoyl-[acyl-carrier-protein] reductase (NADH) (n-C16:1) (EC 1.3.1.9), encoded by WP_020333770.1.
- H+ + Cis-hexadec-9-enoyl-[acyl-carrier protein] (n-C16:1) + Malonyl-[acyl-carrier protein] => 3-oxo-cis-vacc-11-enoyl-[acyl-carrier protein] + Acyl carrier protein + CO2 in the cytosol. 3-oxoacyl-[acyl-carrier-protein] synthase (n-C18:1) (EC 2.3.1.179), encoded by WP_014232490.1 or WP_014232616.1 or WP_020334842.1.
- 3-oxo-cis-vacc-11-enoyl-[acyl-carrier protein] + H+ + NADPH => (R)-3-hydroxy-cis-vacc-11-enoyl-[acyl-carrier protein] + NADP+ in the cytosol. 3-oxoacyl-[acyl-carrier-protein] reductase (n-C18:1) (EC 1.1.1.100), encoded by WP_014233979.1 or WP_020333736.1 or WP_020334192.1 or WP_024372813.1.
- (R)-3-hydroxy-cis-vacc-11-enoyl-[acyl-carrier protein] => H2O + Trans-3-cis-11-vacceoyl-[acyl-carrier protein] in the cytosol. 3-hydroxyacyl-[acyl-carrier-protein] dehydratase (n-C18:1) (EC 4.2.1.61), encoded by WP_014231880.1 or WP_014232754.1.
- H+ + NADH + Trans-3-cis-11-vacceoyl-[acyl-carrier protein] => NAD+ + Cis-octadec-11-enoyl-[acyl-carrier protein] (n-C18:1) in the cytosol. Enoyl-[acyl-carrier-protein] reductase (NADH) (n-C18:1) (EC 1.3.1.9), encoded by WP_020333770.1.
- Acyl carrier protein + ATP + Hexadecanoate (n-C16:0) => AMP + Palmitoyl-ACP (n-C16:0ACP) + Diphosphate in the cytosol. Acyl-[acyl-carrier-protein] synthetase  (n-C16:0) (EC 6.2.1.20), encoded by WP_004406112.1 or WP_020336159.1.
- H2O + Palmitoyl-ACP (n-C16:0ACP) => Acyl carrier protein + H+ + Hexadecanoate (n-C16:0) in the cytosol. Fatty-acyl-ACP hydrolase (EC 3.1.2.14), encoded by WP_020334919.1.
- Acyl carrier protein + ATP + Hexadecenoate (n-C16:1) => AMP + Cis-hexadec-9-enoyl-[acyl-carrier protein] (n-C16:1) + Diphosphate in the cytosol. Acyl-[acyl-carrier-protein] synthetase  (n-C16:1), encoded by WP_004406112.1 or WP_020336159.1.
- H2O + Cis-hexadec-9-enoyl-[acyl-carrier protein] (n-C16:1) => Acyl carrier protein + H+ + Hexadecenoate (n-C16:1) in the cytosol. Fatty-acyl-ACP hydrolase (EC 3.1.2.14), encoded by WP_020334919.1.
- Acyl carrier protein + ATP + Octadecenoate (n-C18:1) => AMP + Cis-octadec-11-enoyl-[acyl-carrier protein] (n-C18:1) + Diphosphate in the cytosol. Acyl-[acyl-carrier-protein] synthetase  (n-C18:1), encoded by WP_004406112.1 or WP_020336159.1.
- Acyl carrier protein + ATP + Octadecanoate (n-C18:0) => AMP + Octadecanoyl-ACP (n-C18:0ACP) + Diphosphate in the cytosol. Acyl-[acyl-carrier-protein] synthetase  (n-C18:0) (EC 6.2.1.20), encoded by WP_004406112.1 or WP_020336159.1.
- Acyl carrier protein + ATP + Dodecanoate (n-C12:0) => AMP + Dodecanoyl-ACP (n-C12:0ACP) + Diphosphate in the cytosol. Acyl-[acyl-carrier-protein] synthetase  (n-C12:0) (EC 6.2.1.), encoded by WP_004406112.1 or WP_020336159.1.
- Dodecanoyl-ACP (n-C12:0ACP) + H2O => Acyl carrier protein + Dodecanoate (n-C12:0) + H+ in the cytosol. Fatty-acyl-ACP hydrolase (EC 3.1.2.21), encoded by WP_020334919.1.
- Acyl carrier protein + ATP + Decanoate (n-C10:0) => AMP + Decanoyl-ACP (n-C10:0ACP) + Diphosphate in the cytosol. Acyl-[acyl-carrier-protein] synthetase  (n-C10:0) (EC 6.2.1.20), encoded by WP_004406112.1 or WP_020336159.1.
- Decanoyl-ACP (n-C10:0ACP) + H2O => Acyl carrier protein + Decanoate (n-C10:0) + H+ in the cytosol. Fatty-acyl-ACP hydrolase (EC 3.1.2.21), encoded by WP_020334919.1.
- Acyl carrier protein + ATP + Octanoate (n-C8:0) => AMP + Octanoyl-ACP (n-C8:0ACP) + Diphosphate in the cytosol. Acyl-[acyl-carrier-protein] synthetase  (n-C8:0) (EC 6.2.1.), encoded by WP_004406112.1 or WP_020336159.1.
- H2O + Octanoyl-ACP (n-C8:0ACP) => Acyl carrier protein + H+ + Octanoate (n-C8:0) in the cytosol. Fatty-acyl-ACP hydrolase (EC 3.1.2.21), encoded by WP_020334919.1.
- H2O + Cis-tetradec-7-enoyl-[acyl-carrier protein] (n-C14:1) => Acyl carrier protein + H+ + Tetradecenoate (n-C14:1) in the cytosol. Fatty-acyl-ACP hydrolase (EC 3.1.2.14), encoded by WP_020334919.1.
- Trans-Dec-2-enoyl-[acyl-carrier protein] <=> Cis-dec-3-enoyl-[acyl-carrier protein] (n-C10:1) in the cytosol. Trans-2-decenoyl-ACP isomerase, encoded by WP_014231880.1.
- Cis-dec-3-enoyl-[acyl-carrier protein] (n-C10:1) + H+ + Malonyl-[acyl-carrier protein] => 3-oxo-cis-dodec-5-enoyl-[acyl-carrier protein] + Acyl carrier protein + CO2 in the cytosol. 3-oxoacyl-[acyl-carrier-protein] synthase (n-C12:1) (EC 2.3.1.41), encoded by WP_014232616.1 or WP_020334842.1.
- 3-oxo-cis-dodec-5-enoyl-[acyl-carrier protein] + H+ + NADPH => (R)-3-hydroxy-cis-dodec-5-enoyl-[acyl-carrier protein] + NADP+ in the cytosol. 3-oxoacyl-[acyl-carrier-protein] reductase (n-C12:1) (EC 1.1.1.100), encoded by WP_014233979.1 or WP_020333736.1 or WP_020334192.1 or WP_024372813.1.
- (R)-3-hydroxy-cis-dodec-5-enoyl-[acyl-carrier protein] => H2O + Trans-3-cis-5-dodecenoyl-[acyl-carrier protein] in the cytosol. 3-hydroxyacyl-[acyl-carrier-protein] dehydratase (n-C12:1) (EC 4.2.1.61), encoded by WP_014231880.1 or WP_014232754.1.
- H+ + NADH + Trans-3-cis-5-dodecenoyl-[acyl-carrier protein] => Cis-dodec-5-enoyl-[acyl-carrier protein] (n-C12:1) + NAD+ in the cytosol. Enoyl-[acyl-carrier-protein] reductase (NADH) (n-C12:1) (EC 1.3.1.9), encoded by WP_020333770.1.
- Cis-dodec-5-enoyl-[acyl-carrier protein] (n-C12:1) + H+ + Malonyl-[acyl-carrier protein] => 3-oxo-cis-myristol-7-eoyl-[acyl-carrier protein] + Acyl carrier protein + CO2 in the cytosol. 3-oxoacyl-[acyl-carrier-protein] synthase (n-C14:1) (EC 2.3.1.41), encoded by WP_014232616.1 or WP_020334842.1.
- 3-oxo-cis-myristol-7-eoyl-[acyl-carrier protein] + H+ + NADPH => (R)-3-hydroxy-cis-myristol-7-eoyl-[acyl-carrier protein] + NADP+ in the cytosol. 3-oxoacyl-[acyl-carrier-protein] reductase (n-C14:1) (EC 1.1.1.100), encoded by WP_014233979.1 or WP_020333736.1 or WP_020334192.1 or WP_024372813.1.
- (R)-3-hydroxy-cis-myristol-7-eoyl-[acyl-carrier protein] => H2O + Trans-3-cis-7-myristoleoyl-[acyl-carrier protein] in the cytosol. 3-hydroxyacyl-[acyl-carrier-protein] dehydratase (n-C14:1) (EC 4.2.1.61), encoded by WP_014231880.1 or WP_014232754.1.
- H+ + NADH + Trans-3-cis-7-myristoleoyl-[acyl-carrier protein] => NAD+ + Cis-tetradec-7-enoyl-[acyl-carrier protein] (n-C14:1) in the cytosol. Enoyl-[acyl-carrier-protein] reductase (NADH) (n-C14:1) (EC 1.3.1.9), encoded by WP_020333770.1.
- 2 D-Alanine + ATP <=> ADP + D-Alanyl-D-alanine + H+ + Phosphate in the cytosol. D-alanine-D-alanine ligase (reversible) (EC 6.3.2.4), encoded by WP_020334883.1.
- D-Alanyl-D-alanine + ATP + UDP-N-acetylmuramoyl-L-alanyl-D-gamma-glutamyl-meso-2,6-diaminopimelate => ADP + H+ + Phosphate + UDP-N-acetylmuramoyl-L-alanyl-D-glutamyl-meso-2,6-diaminopimeloyl-D-alanyl-D-alanine in the cytosol. UDP-N-acetylmuramoyl-L-alanyl-D-glutamyl-meso-2,6-diaminopimeloyl-D-alanyl-D-alanine synthetase (EC 6.3.2.10), encoded by WP_020335886.1.
- Undecaprenyl phosphate + UDP-N-acetylmuramoyl-L-alanyl-D-glutamyl-meso-2,6-diaminopimeloyl-D-alanyl-D-alanine => Undecaprenyl-diphospho-N-acetylmuramoyl-L-alanyl-D-glutamyl-meso-2,6-diaminopimeloyl-D-alanyl-D-alanine + UMP in the cytosol. Phospho-N-acetylmuramoyl-pentapeptide-transferase (meso-2,6-diaminopimelate) (EC 2.7.8.13), encoded by WP_014230799.1.
- UDP-N-acetyl-D-glucosamine + Undecaprenyl-diphospho-N-acetylmuramoyl-L-alanyl-D-glutamyl-meso-2,6-diaminopimeloyl-D-alanyl-D-alanine => H+ + Undecaprenyl-diphospho-N-acetylmuramoyl-(N-acetylglucosamine)-L-ala-D-glu-meso-2,6-diaminopimeloyl-D-ala-D-ala + UDP in the cytosol. UDP-N-acetylglucosamine-N-acetylmuramyl-(pentapeptide)pyrophosphoryl-undecaprenol N-acetylglucosamine transferase (EC 2.4.1.227), encoded by WP_020335890.1.
- Ethanolamine => Acetaldehyde + Ammonium in the cytosol. Ethanolamine ammonia-lyase (EC 4.3.1.7), encoded by WP_014233608.1 or WP_020334398.1 or (WP_014233608.1 and WP_020334398.1).
- ATP [cytosol] + CoA [cytosol] + Decanoate (n-C10:0) [periplasm] + H+ [periplasm] => AMP [cytosol] + Decanoyl-CoA (n-C10:0CoA) [cytosol] + H+ [cytosol] + Diphosphate [cytosol]. Fatty-acid-CoA ligase (decanoate transport via vectoral Co-A coupling), encoded by WP_020333762.1 or WP_020334442.1 or WP_020336111.1.
- Decanoyl-CoA (n-C10:0CoA) + H2O => CoA + Decanoate (n-C10:0) + H+ in the cytosol. Fatty-acid-CoA thioesterase (decanoate) (EC 3.1.2.2), encoded by WP_020332800.1.
- ATP [cytosol] + CoA [cytosol] + Dodecanoate (n-C12:0) [periplasm] + H+ [periplasm] => AMP [cytosol] + Dodecanoyl-CoA (n-C12:0CoA) [cytosol] + H+ [cytosol] + Diphosphate [cytosol]. Fatty-acid-CoA ligase (dodecanoate transport via vectoral Co-A coupling), encoded by WP_020333762.1 or WP_020334442.1 or WP_020336111.1.
- Dodecanoyl-CoA (n-C12:0CoA) + H2O => CoA + Dodecanoate (n-C12:0) + H+ in the cytosol. Fatty-acid-CoA thioesterase (dodecanoate) (EC 3.1.2.2), encoded by WP_020332800.1.
- ATP [cytosol] + CoA [cytosol] + H+ [periplasm] + Tetradecanoate (n-C14:0) [periplasm] => AMP [cytosol] + H+ [cytosol] + Diphosphate [cytosol] + Tetradecanoyl-CoA (n-C14:0CoA) [cytosol]. Fatty-acid-CoA ligase (tetradecanoate transport via vectoral Co-A coupling), encoded by WP_020333762.1 or WP_020334442.1 or WP_020336111.1.
- H2O + Tetradecanoyl-CoA (n-C14:0CoA) => CoA + H+ + Tetradecanoate (n-C14:0) in the cytosol. Fatty-acid-CoA thioesterase (tetradecanoate) (EC 3.1.2.2), encoded by WP_014234860.1 or WP_020332800.1.
- ATP [cytosol] + CoA [cytosol] + H+ [periplasm] + Tetradecenoate (n-C14:1) [periplasm] => AMP [cytosol] + H+ [cytosol] + Diphosphate [cytosol] + Tetradecenoyl-CoA (n-C14:1CoA) [cytosol]. Fatty-acid-CoA ligase (tetradecenoate transport via vectoral Co-A coupling), encoded by WP_020333762.1 or WP_020334442.1 or WP_020336111.1.
- H2O + Tetradecenoyl-CoA (n-C14:1CoA) => CoA + H+ + Tetradecenoate (n-C14:1) in the cytosol. Fatty-acid-CoA thioesterase (tetradecenoate), encoded by WP_020332800.1.
- ATP [cytosol] + CoA [cytosol] + H+ [periplasm] + Hexadecanoate (n-C16:0) [periplasm] => AMP [cytosol] + H+ [cytosol] + Palmitoyl-CoA (n-C16:0CoA) [cytosol] + Diphosphate [cytosol]. Fatty-acid-CoA ligase (hexadecanoate transport via vectoral Co-A coupling), encoded by WP_020333762.1 or WP_020334442.1 or WP_020336111.1.
- H2O + Palmitoyl-CoA (n-C16:0CoA) => CoA + H+ + Hexadecanoate (n-C16:0) in the cytosol. Fatty-acid-CoA thioesterase (hexadecanoate) (EC 3.1.2.22), encoded by WP_014234860.1 or WP_020332800.1.
- ATP [cytosol] + CoA [cytosol] + H+ [periplasm] + Hexadecenoate (n-C16:1) [periplasm] => AMP [cytosol] + H+ [cytosol] + Hexadecenoyl-CoA (n-C16:1CoA) [cytosol] + Diphosphate [cytosol]. Fatty-acid-CoA ligase (hexadecenoate transport via vectoral Co-A coupling), encoded by WP_020333762.1 or WP_020334442.1 or WP_020336111.1.
- H2O + Hexadecenoyl-CoA (n-C16:1CoA) => CoA + H+ + Hexadecenoate (n-C16:1) in the cytosol. Fatty-acid-CoA thioesterase (hexadecenoate), encoded by WP_014234860.1 or WP_020332800.1.
- ATP [cytosol] + CoA [cytosol] + H+ [periplasm] + Octadecanoate (n-C18:0) [periplasm] => AMP [cytosol] + H+ [cytosol] + Diphosphate [cytosol] + Stearoyl-CoA (n-C18:0CoA) [cytosol]. Fatty-acid-CoA ligase (octadecanoate transport via vectoral Co-A coupling), encoded by WP_020333762.1 or WP_020334442.1 or WP_020336111.1.
- H2O + Stearoyl-CoA (n-C18:0CoA) => CoA + H+ + Octadecanoate (n-C18:0) in the cytosol. Fatty-acid-CoA thioesterase (octadecanoate) (EC 3.1.2.2), encoded by WP_020332800.1.
- ATP [cytosol] + CoA [cytosol] + H+ [periplasm] + Octadecenoate (n-C18:1) [periplasm] => AMP [cytosol] + H+ [cytosol] + Octadecenoyl-CoA (n-C18:1CoA) [cytosol] + Diphosphate [cytosol]. Fatty-acid-CoA ligase (octadecenoate transport via vectoral Co-A coupling), encoded by WP_020333762.1 or WP_020334442.1 or WP_020336111.1.
- H2O + Octadecenoyl-CoA (n-C18:1CoA) => CoA + H+ + Octadecenoate (n-C18:1) in the cytosol. Fatty-acid-CoA thioesterase (octadecenoate), encoded by WP_020332800.1.
- ATP [cytosol] + CoA [cytosol] + H+ [periplasm] + Hexanoate (n-C6:0) [periplasm] => AMP [cytosol] + H+ [cytosol] + Hexanoyl-CoA (n-C6:0CoA) [cytosol] + Diphosphate [cytosol]. Fatty-acid-CoA ligase (hexanoate transport via vectoral Co-A coupling), encoded by WP_020333762.1 or WP_020334442.1 or WP_020336111.1.
- H2O + Hexanoyl-CoA (n-C6:0CoA) => CoA + H+ + Hexanoate (n-C6:0) in the cytosol. Fatty-acid-CoA thioesterase (hexanoate), encoded by WP_020332800.1.
- ATP [cytosol] + CoA [cytosol] + H+ [periplasm] + Octanoate (n-C8:0) [periplasm] => AMP [cytosol] + H+ [cytosol] + Octanoyl-CoA (n-C8:0CoA) [cytosol] + Diphosphate [cytosol]. Fatty-acid-CoA ligase (octanoate transport via vectoral Co-A coupling), encoded by WP_020333762.1 or WP_020334442.1 or WP_020336111.1.
- H2O + Octanoyl-CoA (n-C8:0CoA) => CoA + H+ + Octanoate (n-C8:0) in the cytosol. Fatty-acid-CoA thioesterase (octanoate), encoded by WP_020332800.1.
- Acetyl-CoA + D-Glucosamine 1-phosphate => N-Acetyl-D-glucosamine 1-phosphate + CoA + H+ in the cytosol. Glucosamine-1-phosphate N-acetyltransferase (EC 2.3.1.157), encoded by WP_014233410.1.
- N-Acetyl-D-glucosamine 1-phosphate + H+ + UTP => Diphosphate + UDP-N-acetyl-D-glucosamine in the cytosol. UDP-N-acetylglucosamine diphosphorylase (EC 2.7.7.23), encoded by WP_014233410.1.
- Phosphoenolpyruvate + UDP-N-acetyl-D-glucosamine => Phosphate + UDP-N-acetyl-3-O-(1-carboxyvinyl)-D-glucosamine in the cytosol. UDP-N-acetylglucosamine 1-carboxyvinyltransferase (EC 2.5.1.7), encoded by WP_020334485.1.
- H+ + NADPH + UDP-N-acetyl-3-O-(1-carboxyvinyl)-D-glucosamine => NADP+ + UDP-N-acetylmuramate in the cytosol. UDP-N-acetylenolpyruvoylglucosamine reductase (EC 1.3.1.98), encoded by WP_020334019.1.
- L-Alanine + ATP + UDP-N-acetylmuramate => ADP + H+ + Phosphate + UDP-N-acetylmuramoyl-L-alanine in the cytosol. UDP-N-acetylmuramoyl-L-alanine synthetase (EC 6.3.2.8), encoded by WP_020335891.1.
- ATP + D-Glutamate + UDP-N-acetylmuramoyl-L-alanine => ADP + H+ + Phosphate + UDP-N-acetylmuramoyl-L-alanyl-D-glutamate in the cytosol. UDP-N-acetylmuramoyl-L-alanyl-D-glutamate synthetase (EC 6.3.2.9), encoded by WP_020335888.1.
- Meso-2,6-Diaminoheptanedioate + ATP + UDP-N-acetylmuramoyl-L-alanyl-D-glutamate => ADP + H+ + Phosphate + UDP-N-acetylmuramoyl-L-alanyl-D-gamma-glutamyl-meso-2,6-diaminopimelate in the cytosol. UDP-N-acetylmuramoyl-L-alanyl-D-glutamyl-meso-2,6-diaminopimelate synthetase (EC 6.3.2.13), encoded by WP_020335885.1.
- DTTP + D-Glucose 1-phosphate + H+ => DTDPglucose + Diphosphate in the cytosol. Glucose-1-phosphate thymidylyltransferase (EC 2.7.7.24), encoded by WP_020335762.1.
- DTDPglucose => DTDP-4-dehydro-6-deoxy-D-glucose + H2O in the cytosol. DTDPglucose 4,6-dehydratase (EC 4.2.1.46), encoded by WP_020335757.1.
- DTDP-4-dehydro-6-deoxy-D-glucose => DTDP-4-dehydro-6-deoxy-L-mannose in the cytosol. DTDP-4-dehydrorhamnose 3,5-epimerase (EC 5.1.3.13), encoded by WP_020335761.1.
- DTDP-4-dehydro-6-deoxy-L-mannose + H+ + NADPH => DTDP-L-rhamnose + NADP+ in the cytosol. DTDP-4-dehydrorhamnose reductase (EC 1.1.1.133), encoded by WP_020335758.1.
- D-Glucose 1-phosphate + H+ + UTP => Diphosphate + UDPglucose in the cytosol. UTP-glucose-1-phosphate uridylyltransferase (irreversible) (EC 2.7.7.9), encoded by WP_014233119.1.
- H2O + 2 NAD+ + UDPglucose => 3 H+ + 2 NADH + UDP-D-glucuronate in the cytosol. UDPglucose 6-dehydrogenase (EC 1.1.1.22), encoded by WP_020335767.1.
- D-Fructose 6-phosphate + L-Glutamine => D-Glucosamine 6-phosphate + L-Glutamate in the cytosol. Glutamine-fructose-6-phosphate transaminase (EC 2.6.1.16), encoded by WP_020335851.1.
- D-Glucosamine 1-phosphate <=> D-Glucosamine 6-phosphate in the cytosol. Phosphoglucosamine mutase (EC 5.4.2.10), encoded by WP_020333907.1.
- D-Glutamate <=> L-Glutamate in the cytosol. Glutamate racemase (EC 5.1.1.3), encoded by WP_014233294.1.
- H2O + 1D-myo-Inositol 1-phosphate => Myo-Inositol + Phosphate in the cytosol. Myo-inositol 1-phosphatase (EC 3.1.3.25), encoded by WP_014230926.1.
- H2O + 0.02 Phosphatidylethanolamine (ecoli) => H+ + 0.36 Hexadecanoate (n-C16:0) + 0.07 Hexadecenoate (n-C16:1) + 0.5 Octadecenoate (n-C18:1) + 0.02 Tetradecanoate (n-C14:0) + 0.05 Tetradecenoate (n-C14:1) + 0.02 Acyl-glycerophosphoethanolamine (E.coli) in the cytosol. Phosphlipase A (phosphatidylethanolamine), no gene assigned.
- H2O + 0.02 Acyl-glycerophosphoethanolamine (E.coli) => Sn-Glycero-3-phosphoethanolamine + H+ + 0.36 Hexadecanoate (n-C16:0) + 0.07 Hexadecenoate (n-C16:1) + 0.5 Octadecenoate (n-C18:1) + 0.02 Tetradecanoate (n-C14:0) + 0.05 Tetradecenoate (n-C14:1) in the cytosol. Lysophospholipase L (acyl-glycerophosphoethanolamine), no gene assigned.
- H2O + Undecaprenyl diphosphate => H+ + Phosphate + Undecaprenyl phosphate in the cytosol. Undecaprenyl-diphosphatase, encoded by WP_014230759.1 or WP_024372613.1.
- H2O + Undecaprenyl diphosphate => H+ + Phosphate + Undecaprenyl phosphate in the extracellular space. Undecaprenyl-diphosphatase (periplasm), encoded by WP_014230759.1.